MapMan bin: Cellular respiration > oxidative phosphorylation > cytochrome c oxidase complex > core components > component COX5b
Species: Solanum lycopersicum
Database: MapMan bin assignment (PLAZA 5.0)
Identifier: 2.4.5.1.4
Parent bin: Cellular respiration > oxidative phosphorylation > cytochrome c oxidase complex > core components

Genes assigned to this bin (2):
- LOC101262088 (putative cytochrome c oxidase subunit 5b-like)
- Solyc06g067940.4
